Organism: Utricularia gibba
Source: MapMan bin assignment (PLAZA 5.0)

Genes assigned to this bin (16):
unitig_0.g1264, unitig_21.g20848, unitig_22.g5355, unitig_22.g6679, unitig_32.g10957, unitig_32.g10958, unitig_37.g12253, unitig_578.g15925, unitig_578.g15926, unitig_60.g25817, unitig_61.g26387, unitig_699.g19021, unitig_744.g24283, unitig_747.g21719, unitig_8.g3311, unitig_8.g3802

MapMan bin: Multi-process regulation > Rop-GTPase regulatory system > RopGEF guanine nucleotide exchange factor activities > exchange factor (PRONE)
Identifier: 27.4.3.1
Parent bin: Multi-process regulation > Rop-GTPase regulatory system > RopGEF guanine nucleotide exchange factor activities
